MapMan bin: Coenzyme metabolism > tetrapyrrol biosynthesis > protoporphyrin IX formation
Species: Durio zibethinus
Database: MapMan bin assignment (PLAZA 5.0)
Identifier: 7.12.4
Parent bin: Coenzyme metabolism > tetrapyrrol biosynthesis
Child terms with annotated genes: Coenzyme metabolism > tetrapyrrol biosynthesis > protoporphyrin IX formation > uroporphyrinogen III decarboxylase (3); Coenzyme metabolism > tetrapyrrol biosynthesis > protoporphyrin IX formation > coproporphyrinogen III oxidase activities (2); Coenzyme metabolism > tetrapyrrol biosynthesis > protoporphyrin IX formation > protoporphyrinogen IX oxidase (2)

Coenzyme metabolism > tetrapyrrol biosynthesis > protoporphyrin IX formation > uroporphyrinogen III decarboxylase (3):
- Duzib106G1765
- Duzib128G1912
- Duzib213G0559

Coenzyme metabolism > tetrapyrrol biosynthesis > protoporphyrin IX formation > coproporphyrinogen III oxidase activities (2):
Duzib138G0552, Duzib068G0092

Coenzyme metabolism > tetrapyrrol biosynthesis > protoporphyrin IX formation > protoporphyrinogen IX oxidase (2):
- Duzib133G1070
- Duzib138G1207
